Organism: Phyllostachys edulis
Source: MapMan bin assignment (PLAZA 5.0)

Genes assigned to this bin (4):
PH02Gene38193, PH02Gene06857, PH02Gene20468, PH02Gene20136

MapMan bin: Vesicle trafficking > post-Golgi trafficking > target membrane fusion > membrane fusion complexes > R-type SNARE longin components > YKT6-group component
Identifier: 22.3.5.1.5.2
Parent bin: Vesicle trafficking > post-Golgi trafficking > target membrane fusion > membrane fusion complexes > R-type SNARE longin components
